Organism: Nonomuraea montanisoli. Proteins placed by automatic annotation (unreviewed entries).

Other members. Genes: pafA (HTZ77_11685, A0A7Y6M1X1)

Pathway: protein pupylation (protein modification) in Nonomuraea montanisoli.
